Trehalose biosynthesis in Corynebacterium terpenotabidum Y-11

Class: Glycan biosynthesis. Proteins placed by automatic annotation (unreviewed entries).

Member: trehalose-phosphatase (EC 3.1.3.12). Genes: A606_02175 (S4XHG4)
  alpha,alpha-trehalose 6-phosphate + H2O = alpha,alpha-trehalose + phosphate [RHEA:23420]
